A KEGG organism pathway
Organism: Cyprinodon variegatus (sheepshead minnow) (Eukaryotes > Animals > Fishes > other Teleostei)
The steps and any description are KEGG's general ones. This genome's genes are matched to them by orthology.

Interactions and regulation (reference wiring, genes placed by orthology):
* Key: -> activation, -| inhibition, => induced expression, =| repressed expression, --- binding, -+- dissociation, ..> indirect effect, -/- lost interaction, ... state change.
* ank2a group (ank2a, ank2b, ank3, 107092921 [ANK3]) --- sptbn1 group (sptbn1, sptbn4a, sptbn4, sptan1, sptbn2, 107090937 [SPTBN1_4_5])
* f11r.1 --- f11r.1
* f11r.1 -> afdna; rapgef6/rapgef2b; the complex of pard3/107101470 [PARD3] + pard6gb/107101591 [PARD6] + prkci; tjp1b/tjp1a/tjp2a
* rapgef6/rapgef2b -> rap1aa/rap1b/107103249 [RAP1A]
* afdna -> rap1aa/rap1b/107103249 [RAP1A]
* ezrb/107096784 [EZR] --- actb2/107096517 [ACTB_G1]
* ntn2 --- dcc
* dcc -> ptk2aa/107088538 [PTK2]; nck1b; pak1; plcg1/plcg2/107083024 [PLCG1]
* ptk2aa/107088538 [PTK2] -> fynb/fyna/src
* fynb/fyna/src -> rhoab group (rhoab, 107087055 [RHOA], 107092037 [RHOA], 107098535 [RHOA], 107100393 [RHOA], 107103110 [RHOA])
* plcg1/plcg2/107083024 [PLCG1] -> D-myo-Inositol 1,4,5-trisphosphate
* pak1 -> cdc42 group (cdc42, 107082186 [CDC42], 107082256 [CDC42], 107083933 [CDC42], 107086129 [CDC42]); 107092536 [RAC1]
* nck1b -> cdc42 group; 107092536 [RAC1]
* ntn2 --- the complex of unc5a group (unc5a, unc5cb, unc5da, unc5b, 107084435 [UNC5]) + dcc
* the complex of unc5a group + dcc -> ptpn11a/ptpn11b
* src -> the complex of unc5a group + dcc (phosphorylation)
* ptk2aa/107088538 [PTK2] -> the complex of unc5a group + dcc (phosphorylation)
* itga5 group (itga5, itgb3a, itgb3b, 107097896 [ITGA5]) --- f11r.1
* zmp:0000001082/itgb2/107102808 [ITGB2] --- f11r.1
* jam3b/jam3a --- jam3b/jam3a
* jam3b/jam3a -> the complex of pard3/107101470 [PARD3] + pard6gb/107101591 [PARD6] + prkci; tjp1b/tjp1a/tjp2a
* vsig8b/cxadr --- jam3b/jam3a
* itgb2/107102808 [ITGB2] --- jam3b/jam3a
* map2/107093615 [MAP2] --- tuba4a group (tuba4a, tubb5, tubb4b, tubb4bl, 107086463 [TUBA], 107088035 [TUBA], 107088039 [TUBA], 107088737 [TUBA], 107088747 [TUBA], 107093978 [TUBA], 107095079 [TUBA], 107098580 [TUBA], 107101578 [TUBA], 107082475 [TUBB], 107086735 [TUBB], 107092425 [TUBB], 107094648 [TUBB], 107102821 [TUBB], 107103221 [TUBB])
* slit1a/slit2/107081959 [SLIT1] --- robo1 group (robo1, robo2, 107104654 [ROBO1], 107082566 [ROBO2])
* robo1 group -> srgap1a group (srgap1a, arhgap4b, srgap1, srgap3, 107083326 [SRGAP], 107096121 [SRGAP]); abl1
* robo1 group -| akt2 group (akt2, akt3b, akt1, akt3a)
* abl1 -| ctnnb1/107101293 [CTNNB1] (phosphorylation)
* ctnnb1/107101293 [CTNNB1] --- cdh2
* srgap1a group -| cdc42 group; rhoab group
* akt2 group -| gsk3ba (phosphorylation)
* gsk3ba -| ctnnb1/107101293 [CTNNB1] (phosphorylation)
* robo3 -> robo1 group
* itga5 group --- jam3b/jam3a
* igsf5b/107101523 [JAM4] --- igsf5b/107101523 [JAM4]
* jam3b/jam3a --- vsig8b/cxadr
* vsig8b/cxadr -> tjp1b/tjp1a; rapgef6
* rapgef6 -> rap1aa/rap1b/107103249 [RAP1A]
* vsig8b/cxadr --- vsig8b/cxadr
* slit2 --- robo2/107082566 [ROBO2]
* robo2/107082566 [ROBO2] -| nck1b
* robo2/107082566 [ROBO2] -> srgap1a group
* srgap1a group -| the complex of myh9 group (myh9, myh11, 107095973 [MYH9s], 107104536 [MYH9s]) + myl9b group (myl9b, myl6, 107085399 [MYL12], 107098295 [MYL12], zgc:153867)
* nck1b -> the complex of wasl/107088342 [WASL]/si:dkey-197j19.6 + pak4 group (pak4, pak6, pak1, pak2b, pak5, 107104116 [PAK6], 107093018 [PAK2], 107093501 [PAK3])
* the complex of wasl/107088342 [WASL]/si:dkey-197j19.6 + pak4 group -> actb2/107096517 [ACTB_G1]
* nphs1 -> nck1b
* clmp --- clmp
* clmp -> tjp1b/tjp1a
* cntn1a/cntn1b --- cntn1a/cntn1b
* cntn1a/cntn1b -> fynb/fyna
* ptprz1b/ptprz1a --- cntn1a/cntn1b
* 107105219 [CNTN2] --- 107105219 [CNTN2]
* 107105219 [CNTN2] -> kcna4 group (kcna4, 107095030 [KCNA1], 107101449 [KCNA1], 107087053 [KCNA2], 107101298 [KCNA2], 107101452 [KCNA6]); lyn
* cntnap1 -> cntn1a/cntn1b
* slit2 --- the complex of robo1/107104654 [ROBO1] + robo4
* the complex of robo1/107104654 [ROBO1] + robo4 -> unc5a group; cdc42 group; pxnb; git1
* unc5a group -| kdr
* git1 -| arf6/arf6a
* arf6/arf6a -> 107092536 [RAC1]
* pxnb -| arf6/arf6a
* cdc42 group -> baiap2a/107088781 [BAIAP2]/107102501 [BAIAP2]
* baiap2a/107088781 [BAIAP2]/107102501 [BAIAP2] -> actb2/107096517 [ACTB_G1] (indirect effect)
* ptprd group (ptprd, ptprsa, 107094191 [PTPRD], 107085934 [PTPRF], 107098440 [PTPRF], 107100916 [PTPRS]) --- ptprd group
* ptprd group -> ppfia4 group (ppfia4, ppfia2, ppfia1, ppfia3, 107097082 [PPFIA]); the complex of caskin2a group (caskin2a, caskin1, 107086434 [CASKIN], 107096962 [CASKIN]) + cask/107104972 [CASK]; 107091851 [TRIO]/107101584 [TRIO]
* ppfia4 group -> erc1; rims1/rims1b; git1; grip1/grip2b/107104585 [GRIP]
* 107091851 [TRIO]/107101584 [TRIO] -> rhoab group; 107092536 [RAC1]
* lrfn5b/107085787 [LRFN5] --- ptprd group
* lrrc4bb/lrrc4ba --- ptprd group
* lrrc4ca/107094048 [LRRC4C] --- 107085934 [PTPRF]/107098440 [PTPRF]
* ncam1a group (ncam1a, ncam3, ncam1b, ncam2) --- 107105219 [CNTN2]
* appa/107104503 [APP] --- 107105219 [CNTN2]
* ptprz1b/ptprz1a --- 107105219 [CNTN2]
* cntnap2/cntnap2b -> 107105219 [CNTN2]
* nphs1 --- nphs1; kirrel2 group (kirrel2, kirrel1b, kirrel3b, kirrel1a)
* kirrel2 group -> cd2ap; tjp1b/tjp1a; nck1b/nck2a; the complex of pard3/107101470 [PARD3] + pard6gb/107101591 [PARD6] + prkci; cask/107104972 [CASK]
* nck1b/nck2a -> wasl/107088342 [WASL]/si:dkey-197j19.6 (indirect effect)
* wasl/107088342 [WASL]/si:dkey-197j19.6 -> arpc5b group (arpc5b, arpc4, arpc4l, arpc3, arpc1a, arpc1b, actr3, arpc2, 107099262 [ARPC5], 107084157 [ARPC1A_B], 107086438 [ACTR3], zgc:101810, 107095754 [ACTR2]) (indirect effect)
* arpc5b group -> actb2/107096517 [ACTB_G1]
* cd2ap -> nphs2 (indirect effect)
* nphs2 -> trpc6/trpc6a; actb2/107096517 [ACTB_G1]
* nphs1 -> cd2ap; tjp1b/tjp1a; nck1b/nck2a; the complex of pard3/107101470 [PARD3] + pard6gb/107101591 [PARD6] + prkci
* kirrel2 group --- nphs1; kirrel2 group
* ntrk3/107101595 [NTRK3] --- ptprsa/107100916 [PTPRS]
* ptprsa/107100916 [PTPRS] -> ctnnb1/107101293 [CTNNB1] (dephosphorylation)
* ctnnb1/107101293 [CTNNB1] --- 107088912 [CDH1]
* slitrk1 group (slitrk1, slitrk5b, slitrk6, slitrk2, 107090089 [SLITRK5]) --- ptprsa/107100916 [PTPRS]
* il1rapl1a/il1rapl2/107094726 [IL1RAPL] --- ptprd/107094191 [PTPRD]
* ptprd/107094191 [PTPRD] -> mtss1la group (mtss1la, mtss1, 107087947 [MTSS1], 107090495 [MTSS1], 107093434 [MTSS1])
* il1rap --- ptprd/107094191 [PTPRD]
* nlgn2b group (nlgn2b, nlgn2a, nlgn3a, nlgn3b, 107089927 [NLGN], 107091889 [NLGN], 107105067 [NLGN]) --- ptprd/107094191 [PTPRD]
* mpz --- mpz
* mpz -> mbpa/107086345 [MBP]/107086346 [MBP]
* 107087055 [RHOA] group (rhoab, 107087055 [RHOA], 107092037 [RHOA], 107098535 [RHOA], 107100393 [RHOA], 107103110 [RHOA], 107092536 [RAC1]) -> ptk2aa/107088538 [PTK2]; bcar1; pxnb; mylk4a group (mylk4a, mylk5, mylkb, mylk4b, 107088846 [MYLK]) (indirect effect)
* 107087055 [RHOA] group -> msn group (msn, ezrb, 107103672 [MSN], 107087342 [RDX], 107105020 [RDX], 107096784 [EZR]); actn1/actn4
* actn1/actn4 --- actb2/107096517 [ACTB_G1]
* msn group --- actb2/107096517 [ACTB_G1]
* prkcab group (prkcab, prkcbb, prkcg, 107084715 [PRKCA], 107086424 [PRKCB]) -> mapk12a group (mapk12a, mapk13, mapk14b, 107087504 [P38], zgc:171775, 107101278 [P38], 107101279 [P38]); mapk10 group (mapk10, mapk8a, mapk8b, mapk9); mapk1/107101186 [ERK] (indirect effect)
* slitrk3a group (slitrk1, slitrk3a, slitrk2, 107093024 [SLITRK3]) --- ptprd/107094191 [PTPRD]
* nectin3a/pvrl2l/si:ch73-22o12.1 --- pvrl2l/si:ch73-22o12.1
* pvrl2l/si:ch73-22o12.1 -> afdna
* afdna -> lmo7a/107090562 [LMO7]; ssx2ip/107103626 [SSX2IP]; actn1/actn4; 107088489 [SORBS1]; vcl/107084591 [VCL]/107086586 [VCL]; cdc42 group
* ssx2ip/107103626 [SSX2IP] -> actb2/107096517 [ACTB_G1]
* lmo7a/107090562 [LMO7] -> actb2/107096517 [ACTB_G1]
* actn1/actn4 -> actb2/107096517 [ACTB_G1]
* cdc42 group -> iqgap1 (indirect effect)
* rap1aa/rap1b/107103249 [RAP1A] -> iqgap1 (indirect effect)
* 107088489 [SORBS1] -> actb2/107096517 [ACTB_G1]
* vcl/107084591 [VCL]/107086586 [VCL] -> actb2/107096517 [ACTB_G1]
* GD1b/D-Galactosyl-N-acetyl-D-galactosaminyl-(N-acetylneuraminyl)-D-galactosyl-D-glucosylceramide/N-Acetylneuraminyl-D-galactosyl-N-acetyl-D-galactosaminyl-(N-acetylneuraminyl)-D-galactosyl-D-glucosylceramide --- siglec9/mag/107100714 [MAG]
* siglec9/mag/107100714 [MAG] -> tuba4a group; dynll2b/dynll1/dynll2a
* fynb group (fynb, fyna, blk, lck) -> prkcq; inpp5d (phosphorylation)
* inpp5d -> dok2 (indirect effect)
* dok2 -> rasa1 (indirect effect)
* cd226 --- pvrl2l/si:ch73-22o12.1
* nectin3a group (nectin3a, pvrl2l, nectin4b, si:ch73-22o12.1) --- nectin3a
* nectin3a -> afdna
* nectin4b --- nectin4b
* nectin4b -> afdna
* cadm4 group (cadm4, cadm1a, cadm1b, cadm3) --- cadm3
* cadm3 -> cask/107104972 [CASK]; mpp3b/mpp3a/pals2b
* mpp3b/mpp3a/pals2b -> actb2/107096517 [ACTB_G1] (indirect effect)
* cask/107104972 [CASK] -> actb2/107096517 [ACTB_G1] (indirect effect)
* cadm1a group (cadm1a, cadm1b, nectin3a, cadm3) --- cadm1a/cadm1b
* cadm1a/cadm1b -> cask/107104972 [CASK]; mpp3b/mpp3a/pals2b
* si:cabz01074946.1 --- si:cabz01074946.1
* si:cabz01074946.1 -> si:ch73-264p11.1; ptpn6/ptpn11a/ptpn11b; inpp5d; csk/107089925 [CSK]
* si:ch73-264p11.1 -> fynb/fyna
* fynb/fyna -> plcg1/plcg2/107083024 [PLCG1] (phosphorylation)
* plcg1/plcg2/107083024 [PLCG1] -> Calcium cation (indirect effect)
* plcg1/plcg2/107083024 [PLCG1] -> mapk1/107101186 [ERK] (indirect effect)
* crtam --- cadm1a/cadm1b
* pvrl2l/si:ch73-22o12.1 --- cd226
* cd226 -> the complex of zmp:0000001082/itgb2/107102808 [ITGB2] + fynb/fyna; grb2b
* grb2b -> lcp2a
* grb2b -> pik3r1 group (pik3r1, pik3r2, pik3cb, pik3cd, pik3ca, 107083639 [PIK3R1_2_3], 107088248 [PIK3R1_2_3], 107097814 [PIK3R1_2_3], 107099901 [PIK3R1_2_3], 107099902 [PIK3R1_2_3], 107082599 [PIK3CA_B_D], zgc:158659) (indirect effect)
* pik3r1 group -> akt2 group (indirect effect)
* akt2 group -| foxo1a/107099244 [FOXO1] (phosphorylation)
* lcp2a -> vav2 (indirect effect)
* vav2 -> plcg1/plcg2/107083024 [PLCG1] (indirect effect)
* grb2b -> inpp5d
* inpp5d -| map2k1/map2k2a; pik3r1 group; traf6 (indirect effect)
* 107091935 [CD80] --- 107093724 [CD28]
* 107093724 [CD28] -> pik3r1 group; grb2b
* pik3r1 group -> pdpk1b (indirect effect)
* pdpk1b -> akt2 group (indirect effect)
* si:ch1073-15f19.2 -> grb2b

Genes:
* 107088846: myosin light chain kinase, smooth muscle-like [K00907; EC 2.7.11.18]
* mylk4a (107090039): myosin light chain kinase 3-like isoform X1 [K00907; EC 2.7.11.18]
* mylk5 (107091785): myosin light chain kinase, smooth muscle-like [K00907; EC 2.7.11.18]
* mylkb (107095545): myosin light chain kinase, smooth muscle-like [K00907; EC 2.7.11.18]
* mylk4b (107095655): myosin light chain kinase 2, skeletal/cardiac muscle-like isoform X1 [K00907; EC 2.7.11.18]
* 107082599: phosphatidylinositol 4,5-bisphosphate 3-kinase catalytic subunit alpha isoform [K00922; EC 2.7.1.153]
* pik3cb (107082662): phosphatidylinositol 4,5-bisphosphate 3-kinase catalytic subunit beta isoform [K00922; EC 2.7.1.153]
* pik3cd (107086882): phosphatidylinositol 4,5-bisphosphate 3-kinase catalytic subunit delta isoform [K00922; EC 2.7.1.153]
* pik3ca (107096583): phosphatidylinositol 4,5-bisphosphate 3-kinase catalytic subunit alpha isoform [K00922; EC 2.7.1.153]
* zgc:158659 (107102211): phosphatidylinositol 4,5-bisphosphate 3-kinase catalytic subunit alpha isoform-like [K00922; EC 2.7.1.153]
* 107083024: 1-phosphatidylinositol 4,5-bisphosphate phosphodiesterase gamma-1-like [K01116; EC 3.1.4.11]
* plcg1 (107087598): 1-phosphatidylinositol 4,5-bisphosphate phosphodiesterase gamma-1 [K01116; EC 3.1.4.11]
* ctnnb1 (107089628): catenin beta 1 [K02105]
* 107101293: catenin beta 1 [K02105]
* 107083639: phosphatidylinositol 3-kinase regulatory subunit gamma-like [K02649]
* 107088248: phosphatidylinositol 3-kinase regulatory subunit gamma-like isoform X1 [K02649]
* pik3r1 (107092854): phosphatidylinositol 3-kinase regulatory subunit alpha isoform X1 [K02649]
* pik3r2 (107095122): phosphatidylinositol 3-kinase regulatory subunit beta [K02649]
* 107097814: phosphatidylinositol 3-kinase regulatory subunit alpha-like [K02649]
* 107099901: phosphatidylinositol 3-kinase regulatory subunit alpha-like [K02649]
* 107099902: phosphatidylinositol 3-kinase regulatory subunit gamma-like isoform X1 [K02649]
* 107084715: protein kinase C alpha type isoform X1 [K02677; EC 2.7.11.13]
* prkcab (107092514): protein kinase C alpha type-like [K02677; EC 2.7.11.13]
* gsk3ba (107092050): glycogen synthase kinase-3 beta isoform X1 [K03083; EC 2.7.11.26]
* inpp5d (107088679): phosphatidylinositol 3,4,5-trisphosphate 5-phosphatase 1 isoform X1 [K03084; EC 3.1.3.86]
* traf6 (107099447): TNF receptor-associated factor 6 isoform X1 [K03175; EC 2.3.2.27]
* fga (107082275): fibrinogen alpha chain-like [K03903]
* fgb (107082287): fibrinogen beta chain [K03904]
* fgg (107094915): fibrinogen gamma chain [K03905]
* pard3 (107088350): partitioning defective 3 homolog [K04237]
* 107101470: partitioning defective protein 3 [K04237]
* rasa1 (107084547): Ras GTPase-activating protein 1 [K04352]
* rap1aa (107090729): ras-related protein Rap-1A-like isoform X1 [K04353]
* 107103249: ras-related protein Rap-1A [K04353]
* fgfr1a (107081801): fibroblast growth factor receptor 1-A-like isoform X1 [K04362; EC 2.7.10.1]
* grb2b (107093104): growth factor receptor-bound protein 2 [K04364]
* map2k1 (107102008): dual specificity mitogen-activated protein kinase kinase 1 [K04368; EC 2.7.12.2]
* map2k2a (107089725): dual specificity mitogen-activated protein kinase kinase 2 [K04369; EC 2.7.12.2]
* mapk1 (107095925): mitogen-activated protein kinase 1 [K04371; EC 2.7.11.24]
* 107101186: mitogen-activated protein kinase 1-like [K04371; EC 2.7.11.24]
* 107092536: ras-related C3 botulinum toxin substrate 1 [K04392]
* 107082186: cell division control protein 42 homolog [K04393]
* 107082256: cell division control protein 42 homolog [K04393]
* 107083933: cell division control protein 42 homolog isoform X1 [K04393]
* cdc42 (107085118): cell division control protein 42 homolog isoform X1 [K04393]
* 107086129: cell division control protein 42 homolog [K04393]
* pak1 (107091640): serine/threonine-protein kinase PAK 1 [K04409; EC 2.7.11.1]
* 107093018: serine/threonine-protein kinase PAK 2-like isoform X1 [K04410; EC 2.7.11.1]
* pak2b (107099462): serine/threonine-protein kinase PAK 2 [K04410; EC 2.7.11.1]
* mapk10 (107085828): mitogen-activated protein kinase 10 isoform X1 [K04440; EC 2.7.11.24]
* mapk8a (107086602): mitogen-activated protein kinase 8 isoform X1 [K04440; EC 2.7.11.24]
* mapk8b (107101533): mitogen-activated protein kinase 8 isoform X1 [K04440; EC 2.7.11.24]
* mapk9 (107102050): mitogen-activated protein kinase 9-like isoform X1 [K04440; EC 2.7.11.24]
* mapk12a (107082492): mitogen-activated protein kinase 12-like [K04441; EC 2.7.11.24]
* mapk13 (107086723): mitogen-activated protein kinase 13-like [K04441; EC 2.7.11.24]
* 107087504: mitogen-activated protein kinase 14A-like [K04441; EC 2.7.11.24]
* zgc:171775 (107088576): mitogen-activated protein kinase 14A-like [K04441; EC 2.7.11.24]
* 107101278: mitogen-activated protein kinase 12-like [K04441; EC 2.7.11.24]
* 107101279: mitogen-activated protein kinase 11-like [K04441; EC 2.7.11.24]
* mapk14b (107101432): mitogen-activated protein kinase 14A isoform X1 [K04441; EC 2.7.11.24]
* akt2 (107083482): RAC-beta serine/threonine-protein kinase [K04456; EC 2.7.11.1]
* akt3b (107088634): RAC-gamma serine/threonine-protein kinase-like [K04456; EC 2.7.11.1]
* akt1 (107094377): RAC-alpha serine/threonine-protein kinase [K04456; EC 2.7.11.1]
* akt3a (107099926): RAC-gamma serine/threonine-protein kinase isoform X1 [K04456; EC 2.7.11.1]
* 107087055: rho-related GTP-binding protein RhoA-C-like [K04513]
* 107092037: rho-related GTP-binding protein RhoA-D [K04513]
* 107098535: Ras homolog gene family, member A [K04513]
* rhoab (107099133): rho-related GTP-binding protein RhoA-B [K04513]
* 107100393: rho-related GTP-binding protein RhoA-C [K04513]
* 107103110: transforming protein RhoA [K04513]
* appa (107094739): amyloid beta A4 protein [K04520]
* 107104503: amyloid beta A4 protein [K04520]
* il1rap (107086872): interleukin-1 receptor accessory protein isoform X1 [K04723]
* scn8ab (107082088): sodium channel protein type 8 subunit alpha-like [K04840]
* scn8aa (107095155): sodium channel protein type 8 subunit alpha-like isoform X1 [K04840]
* 107095030: potassium voltage-gated channel subfamily A member 1-like [K04874]
* 107101449: potassium voltage-gated channel subfamily A member 1-like [K04874]
* 107087053: potassium voltage-gated channel subfamily A member 2-like [K04875]
* 107101298: potassium voltage-gated channel subfamily A member 2 [K04875]
* kcna4 (107095147): potassium voltage-gated channel subfamily A member 4 [K04877]
* 107101452: shaker-related potassium channel tsha2-like [K04879]
* 107100706: potassium voltage-gated channel subfamily KQT member 2-like [K04927]
* kcnq2b (107102982): potassium voltage-gated channel subfamily KQT member 2 isoform X1 [K04927]
* kcnq3 (107086992): potassium voltage-gated channel subfamily KQT member 3 [K04928]
* trpc6 (107093470): short transient receptor potential channel 6 [K04969]
* trpc6a (107098507): short transient receptor potential channel 6-like isoform X1 [K04969]
* kdr (107091574): vascular endothelial growth factor receptor 2 [K05098; EC 2.7.10.1]
* ntrk3 (107087974): NT-3 growth factor receptor isoform X1 [K05101; EC 2.7.10.1]
* 107101595: NT-3 growth factor receptor-like [K05101; EC 2.7.10.1]
* il1rapl1a (107090101): interleukin-1 receptor accessory protein-like 1 isoform X1 [K05170]
* 107094726: interleukin-1 receptor accessory protein-like 1 [K05170]
* il1rapl2 (107094883): X-linked interleukin-1 receptor accessory protein-like 2 [K05170]
* 107091935: CD80 antigen [K05412]
* 107088781: brain-specific angiogenesis inhibitor 1-associated protein 2-like [K05627]
* baiap2a (107102146): brain-specific angiogenesis inhibitor 1-associated protein 2-like isoform X1 [K05627]
* 107102501: brain-specific angiogenesis inhibitor 1-associated protein 2-like [K05627]
* 107088912: B-cadherin-like [K05689]
* actb2 (107087176): actin, cytoplasmic 1 [K05692]
* 107096517: actin, cytoplasmic 2 [K05692]
* 107085934: receptor-type tyrosine-protein phosphatase F-like isoform X1 [K05695; EC 3.1.3.48]
* 107098440: receptor-type tyrosine-protein phosphatase F-like [K05695; EC 3.1.3.48]
* ptpn6 (107082167): tyrosine-protein phosphatase non-receptor type 6 isoform X1 [K05697; EC 3.1.3.48]
* actn1 (107091414): alpha-actinin-1 isoform X1 [K05699]
* actn4 (107092502): alpha-actinin-4 isoform X1 [K05699]
* 107084591: vinculin-like isoform X1 [K05700]
* 107086586: vinculin-like isoform X1 [K05700]
* vcl (107089456): vinculin isoform X1 [K05700]
* tjp1b (107087409): tight junction protein 1 [K05701]
* tjp1a (107090929): tight junction protein 1 [K05701]
* afdna (107083520): LOW QUALITY PROTEIN: afadin-like [K05702]
* fynb (107092365): tyrosine-protein kinase Fyn isoform X1 [K05703; EC 2.7.10.2]
* fyna (107096191): tyrosine-protein kinase fyna [K05703; EC 2.7.10.2]
* src (107083711): proto-oncogene tyrosine-protein kinase Src-like [K05704; EC 2.7.10.2]
* src (107097107): proto-oncogene tyrosine-protein kinase Src isoform X1 [K05704; EC 2.7.10.2]
* zmp:0000001082 (107085482): integrin alpha-M-like [K05718]
* itgb1 (107090367): integrin beta-1 [K05719]
* 107094308: integrin beta-1-like [K05719]
* 107088538: focal adhesion kinase 1-like isoform X1 [K05725; EC 2.7.10.2]
* ptk2aa (107096201): focal adhesion kinase 1-like isoform X1 [K05725; EC 2.7.10.2]
* bcar1 (107096741): breast cancer anti-estrogen resistance 1 [K05726]
* 107089925: tyrosine-protein kinase CSK isoform X1 [K05728; EC 2.7.10.4]
* csk (107096722): tyrosine-protein kinase CSK [K05728; EC 2.7.10.4]
* vav2 (107102361): guanine nucleotide exchange factor VAV2 isoform X1 [K05730]
* 107093501: serine/threonine-protein kinase PAK 3 [K05733; EC 2.7.11.1]
* pak4 (107092508): serine/threonine-protein kinase PAK 4 [K05734; EC 2.7.11.1]
* pak6 (107094382): serine/threonine-protein kinase PAK 6 [K05735; EC 2.7.11.1]
* 107104116: serine/threonine-protein kinase PAK 6-like [K05735; EC 2.7.11.1]
* pak5 (107097299): serine/threonine-protein kinase PAK 7 isoform X1 [K05736; EC 2.7.11.1]
* git1 (107098224): ARF GTPase-activating protein GIT1 isoform X1 [K05737]
* arpc5b (107085949): actin-related protein 2/3 complex subunit 5 [K05754]
* 107099262: actin-related protein 2/3 complex subunit 5-like [K05754]
* arpc4 (107094019): actin-related protein 2/3 complex subunit 4 [K05755]
* arpc4l (107102029): actin-related protein 2/3 complex subunit 4 [K05755]
* arpc3 (107099864): actin-related protein 2/3 complex subunit 3 [K05756]
* 107084157: actin-related protein 2/3 complex subunit 1A-like [K05757]
* arpc1a (107094101): actin-related protein 2/3 complex subunit 1A [K05757]
* arpc1b (107094106): actin-related protein 2/3 complex subunit 1B-like [K05757]
* arpc2 (107095725): actin-related protein 2/3 complex subunit 2 [K05758]
* pxnb (107084658): paxillin [K05760]
* 107087342: radixin [K05762]
* 107105020: radixin-like [K05762]
* msn (107102046): moesin isoform X1 [K05763]
* 107103672: moesin-like isoform X1 [K05763]
* lyn (107091676): tyrosine-protein kinase Lyn-like [K05854; EC 2.7.10.2]
* blk (107082827): proto-oncogene tyrosine-protein kinase LCK-like [K05856; EC 2.7.10.2]
* lck (107096412): tyrosine-protein kinase Lck [K05856; EC 2.7.10.2]
* plcg2 (107084318): 1-phosphatidylinositol 4,5-bisphosphate phosphodiesterase gamma-2 [K05859; EC 3.1.4.11]
* prkci (107094237): protein kinase C iota type [K06069; EC 2.7.11.13]
* 107090562: LIM domain only protein 7-like isoform X1 [K06084]
* lmo7a (107092953): LIM domain only protein 7 isoform X1 [K06084]
* ssx2ip (107087218): afadin- and alpha-actinin-binding protein isoform X1 [K06085]
* 107103626: afadin- and alpha-actinin-binding protein-like [K06085]
* 107088489: sorbin and SH3 domain containing protein 1 [K06086]
* f11r.1 (107099242): junctional adhesion molecule 1 [K06089]
* pard6gb (107087824): partitioning defective protein 6 [K06093]
* 107101591: partitioning defective protein 6 [K06093]
* tjp2a (107083750): tight junction protein 2 [K06098]
* cask (107094736): peripheral plasma membrane protein CASK isoform X1 [K06103; EC 2.7.11.1]
* 107104972: peripheral plasma membrane protein CASK-like [K06103; EC 2.7.11.1]
* sptan1 (107093935): spectrin alpha, non-erythrocytic (fodrin) [K06114]
* sptbn1 (107082645): spectrin beta, non-erythrocytic 1/4/5 [K06115]
* 107090937: spectrin beta, non-erythrocytic 1/4/5 [K06115]
* sptbn4a (107091389): spectrin beta, non-erythrocytic 1/4/5 [K06115]
* sptbn4 (107094877): spectrin beta, non-erythrocytic 1/4/5 [K06115]
* pdpk1b (107089553): 3-phosphoinositide-dependent protein kinase 1 [K06276; EC 2.7.11.1]
* 107089498: T-cell surface antigen CD2-like [K06449]
* itgb2 (107102807): integrin beta-2 [K06464]
* 107102808: integrin beta-2-like [K06464]
* 107093724: CD28 antigen [K06470]
* itga4 (107101361): integrin alpha-4 [K06483]
* itga5 (107091914): integrin alpha-5-like [K06484]
* 107097896: integrin alpha-5-like [K06484]
* ncam1a (107081855): neural cell adhesion molecule 1-like [K06491]
* ncam3 (107086744): neural cell adhesion molecule 1-like isoform X1 [K06491]
* ncam1b (107090261): neural cell adhesion molecule 1 isoform X1 [K06491]
* ncam2 (107103502): LOW QUALITY PROTEIN: neural cell adhesion molecule 2 [K06491]
* itgb3a (107084752): integrin beta-3-like [K06493]
* itgb3b (107094704): integrin beta-3 [K06493]
* si:cabz01074946.1 (107101066): CD84 antigen [K06511]
* si:ch1073-15f19.2 (107087913): CD96 antigen [K06517]
* si:ch73-22o12.1 (107082216): poliovirus receptor-related protein 2 [K06531]
* pvrl2l (107086737): poliovirus receptor-related protein 2 [K06531]
* cd226 (107092076): CD226 antigen [K06567]
* nectin3a (107099542): nectin-3-like protein isoform X1 [K06592]
* nectin4b (107100888): nectin-4-like [K06593]
* abl1 (107088442): tyrosine-protein kinase ABL1 isoform X1 [K06619; EC 2.7.10.2]
* 107090368: neuropilin 1 [K06724]
* nrp1a (107094309): neuropilin 1 [K06724]
* cdh2 (107092418): cadherin 2, type 1, N-cadherin [K06736]
* robo1 (107087797): roundabout, axon guidance receptor 1 [K06753]
* 107104654: roundabout, axon guidance receptor 1 [K06753]
* 107082566: roundabout homolog 2-like [K06754]
* robo2 (107087790): roundabout homolog 2 [K06754]
* robo3 (107093641): roundabout, axon guidance receptor 3 [K06755]
* cntn1a (107098116): contactin-1a-like isoform X1 [K06759]
* cntn1b (107098421): contactin-1a-like [K06759]
* 107105219: contactin-2-like [K06760]
* dcc (107101158): deleted in colorectal carcinoma [K06765]
* mpz (107092526): myelin protein zero [K06770]
* siglec9 (107082977): myelin associated glycoprotein [K06771]
* mag (107083580): myelin associated glycoprotein [K06771]
* 107100714: myelin associated glycoprotein [K06771]
* 107094191: receptor-type tyrosine-protein phosphatase delta-like isoform X1 [K06777; EC 3.1.3.48]
* ptprd (107096815): receptor-type tyrosine-protein phosphatase delta isoform X1 [K06777; EC 3.1.3.48]
* ptprsa (107083665): receptor-type tyrosine-protein phosphatase S-like isoform X1 [K06778; EC 3.1.3.48]
* 107100916: receptor-type tyrosine-protein phosphatase S-like [K06778; EC 3.1.3.48]
* cadm3 (107092552): cell adhesion molecule 3 [K06780]
* cadm1a (107081865): cell adhesion molecule 1 [K06781]
* cadm1b (107090344): cell adhesion molecule 1 [K06781]
* cadm4 (107085006): cell adhesion molecule 4 [K06783]
* robo4 (107093638): roundabout, axon guidance receptor 4 [K06784]
* jam3b (107089864): junctional adhesion molecule 3 [K06785]
* jam3a (107102112): junctional adhesion molecule 3 [K06785]
* 107101523: junctional adhesion molecule 4 [K06786]
* igsf5b (107103503): junctional adhesion molecule 4 [K06786]
* vsig8b (107081785): coxsackievirus and adenovirus receptor homolog [K06788]
* cxadr (107093967): coxsackievirus and adenovirus receptor [K06788]
* clmp (107102571): adipocyte-specific adhesion molecule [K06789]
* nrp2a (107093732): neuropilin-2 isoform X1 [K06819]
* 107105061: neuropilin-2-like [K06819]
* 107081959: slit 1 [K06838]
* slit1a (107086608): slit 1 [K06838]
* slit2 (107093490): slit 2 [K06839]
* ntn2 (107085022): netrin-3-like [K06843]
* foxo1a (107095350): forkhead box protein O1-A-like [K07201]
* 107099244: forkhead box protein O1-A-like [K07201]
* ptpn11a (107086071): tyrosine-protein phosphatase non-receptor type 11 isoform X1 [K07293; EC 3.1.3.48]
* ptpn11b (107086704): tyrosine-protein phosphatase non-receptor type 11-like [K07293; EC 3.1.3.48]
* lcp2a (107090571): lymphocyte cytosolic protein 2 [K07361]
* nck1b (107096481): NCK adaptor protein 1 [K07365]
* 107086463: tubulin alpha chain-like [K07374]
* 107088035: tubulin alpha chain isoform X1 [K07374]
* 107088039: tubulin alpha chain-like [K07374]
* 107088737: tubulin alpha chain-like [K07374]
* 107088747: tubulin alpha-1B chain-like [K07374]
* 107093978: tubulin alpha-1C chain-like [K07374]
* 107095079: tubulin alpha-1B chain [K07374]
* tuba4a (107096839): tubulin alpha-4A chain [K07374]
* 107098580: tubulin alpha-1C chain-like [K07374]
* 107101578: tubulin alpha chain-like isoform X1 [K07374]
* tubb5 (107082212): tubulin beta chain isoform X1 [K07375]
* 107082475: tubulin beta-4B chain-like [K07375]
* 107086735: tubulin beta chain-like [K07375]
* 107092425: tubulin beta chain-like [K07375]
* 107094648: tubulin beta-4B chain-like isoform X1 [K07375]
* tubb4b (107098668): tubulin beta-4B chain [K07375]
* tubb4bl (107100147): tubulin beta-4B chain-like [K07375]
* 107102821: tubulin beta-5 chain [K07375]
* 107103221: tubulin beta chain-like [K07375]
* nlgn2b (107082579): neuroligin-2-like isoform X1 [K07378]
* nlgn2a (107084117): neuroligin-2 [K07378]
* nlgn3a (107089055): neuroligin-3 [K07378]
* 107089927: neuroligin-1-like [K07378]
* 107091889: neuroligin-4, X-linked-like [K07378]
* nlgn3b (107098226): neuroligin-3-like isoform X1 [K07378]
* 107105067: neuroligin-4, X-linked-like [K07378]
* cntnap1 (107091775): contactin associated protein 1 [K07379]
* cntnap2 (107092258): contactin associated protein-like 2 [K07380]
* cntnap2b (107099254): contactin associated protein-like 2 [K07380]
* 107084435: netrin receptor unc-5 [K07521]
* unc5a (107086474): netrin receptor unc-5 [K07521]
* unc5cb (107088448): netrin receptor unc-5 [K07521]
* unc5da (107094649): netrin receptor unc-5 [K07521]
* unc5b (107099932): netrin receptor unc-5 [K07521]
* 107094048: netrin-G1 ligand [K07523]
* lrrc4ca (107094312): netrin-G1 ligand [K07523]
* srgap1a (107082476): SLIT-ROBO Rho GTPase-activating protein 1-like isoform X1 [K07526]
* 107083326: SLIT-ROBO Rho GTPase-activating protein 2-like isoform X1 [K07526]
* arhgap4b (107088572): SLIT-ROBO Rho GTPase-activating protein 3-like isoform X1 [K07526]
* srgap1 (107090530): SLIT-ROBO Rho GTPase-activating protein 1 isoform X1 [K07526]
* srgap3 (107093342): SLIT-ROBO Rho GTPase-activating protein 3 isoform X1 [K07526]
* 107096121: SLIT-ROBO Rho GTPase-activating protein 3-like isoform X1 [K07526]
* rap1b (107089072): ras-related protein Rap-1b [K07836]
* arf6 (107085636): ADP-ribosylation factor 6 [K07941]
* arf6a (107090869): ADP-ribosylation factor 6 [K07941]
* si:ch73-264p11.1 (107103374): SH2 domain-containing protein 1B [K07989]
* ezrb (107093154): ezrin [K08007]
* 107096784: ezrin-like [K08007]
* rapgef2b (107095759): Rap guanine nucleotide exchange factor 2 [K08018]
* rapgef6 (107104672): Rap guanine nucleotide exchange factor 6 [K08020]
* ptprz1b (107087067): receptor-type tyrosine-protein phosphatase zeta-like [K08114; EC 3.1.3.48]
* ptprz1a (107092778): receptor-type tyrosine-protein phosphatase zeta [K08114; EC 3.1.3.48]
* 107091851: triple functional domain protein isoform X1 [K08810; EC 2.7.11.1]
* 107101584: triple functional domain protein-like isoform X1 [K08810; EC 2.7.11.1]
* ank2a (107085715): ankyrin-2 [K09255]
* ank2b (107103578): ankyrin-2 [K09255]
* ank3 (107084675): ankyrin-3 [K09259]
* 107092921: ankyrin-3 [K09259]
* myh9 (107087670): myosin-9 isoform X1 [K10352]
* 107095973: myosin-10 [K10352]
* myh11 (107096621): myosin-11 [K10352]
* 107104536: myosin-10-like [K10352]
* dynll2b (107089378): dynein light chain 2, cytoplasmic-like isoform X1 [K10418]
* dynll1 (107089651): dynein light chain 2, cytoplasmic-like [K10418]
* dynll2a (107090423): dynein light chain 2, cytoplasmic [K10418]
* map2 (107088033): microtubule-associated protein 2 [K10430]
* 107093615: microtubule-associated protein 2 [K10430]
* myl6 (107082151): myosin light polypeptide 6-like [K12751]
* zgc:153867 (107086778): myosin light polypeptide 6 isoform X1 [K12751]
* myl9b (107102948): myosin regulatory light polypeptide 9 [K12755]
* 107085399: myosin regulatory light chain 2, smooth muscle minor isoform [K12757]
* 107098295: myosin regulatory light polypeptide 9 [K12757]
* cd2ap (107095716): CD2-associated protein [K13738]
* rims1 (107081764): regulating synaptic membrane exocytosis protein 1 isoform X1 [K15291]
* rims1b (107085504): regulating synaptic membrane exocytosis protein 1-like isoform X1 [K15291]
* erc1 (107104000): ELKS/Rab6-interacting/CAST family member 1 isoform X1 [K16072]
* 107085787: leucine-rich repeat and fibronectin type-III domain-containing protein 5 [K16358]
* lrfn5b (107090854): leucine-rich repeat and fibronectin type-III domain-containing protein 5 [K16358]
* lrrc4bb (107085023): netrin-G3 ligand [K16360]
* lrrc4ba (107096484): netrin-G3 ligand [K16360]
* crtam (107102694): cytotoxic and regulatory T-cell molecule [K16361]
* gldn (107085342): gliomedin [K16364]
* iqgap1 (107091091): ras GTPase-activating-like protein IQGAP1 [K16848]
* zgc:101810 (107085266): actin-related protein 2-like [K17260]
* 107095754: actin-related protein 2-B [K17260]
* 107086345: myelin basic protein-like [K17269]
* 107086346: myelin basic protein-like isoform X1 [K17269]
* mbpa (107090848): uncharacterized protein LOC107090848 isoform X1 [K17269]
* prkcq (107102717): protein kinase C theta type [K18052; EC 2.7.11.13]
* nphs2 (107093042): podocin isoform X1 [K18268]
* 107086438: actin-related protein 3 [K18584]
* actr3 (107098718): actin-related protein 3 [K18584]
* 107086424: protein kinase C beta type-like isoform X1 [K19662; EC 2.7.11.13]
* prkcbb (107093530): protein kinase C beta type isoform X1 [K19662; EC 2.7.11.13]
* prkcg (107100308): protein kinase C alpha type-like isoform X1 [K19663; EC 2.7.11.13]
* nck2a (107096904): NCK adaptor protein 2 [K19862]
* mtss1la (107082478): MTSS1-like protein isoform X1 [K20128]
* mtss1 (107084982): metastasis suppressor protein 1 [K20128]
* 107087947: MTSS1-like protein [K20128]
* 107090495: metastasis suppressor protein 1-like isoform X1 [K20128]
* 107093434: metastasis suppressor protein 1-like [K20128]
* dok2 (107097902): docking protein 2 [K20234]
* grip1 (107089080): glutamate receptor-interacting protein 1 isoform X1 [K20251]
* grip2b (107090380): glutamate receptor-interacting protein 2 isoform X1 [K20251]
* 107104585: glutamate receptor-interacting protein 2-like [K20251]
* 107086434: caskin-2-like isoform X1 [K21952]
* caskin2a (107091474): caskin-2 [K21952]
* 107096962: LOW QUALITY PROTEIN: caskin-2-like [K21952]
* caskin1 (107099647): caskin-1 [K21952]
* 107088342: neural Wiskott-Aldrich syndrome protein-like isoform X1 [K23612]
* wasl (107092182): neural Wiskott-Aldrich syndrome protein [K23612]
* si:dkey-197j19.6 (107094012): neural Wiskott-Aldrich syndrome protein-like [K23612]
* sptbn2 (107089847): spectrin beta, non-erythrocytic 2 [K23932]
* mpp3b (107085095): MAGUK p55 subfamily member 3 [K24049]
* mpp3a (107096387): MAGUK p55 subfamily member 3 [K24049]
* nphs1 (107086093): nephrin [K24496]
* slitrk1 (107090306): SLIT and NTRK-like protein 1 [K25832]
* slitrk2 (107101561): SLIT and NTRK-like protein 2 [K25833]
* 107093024: SLIT and NTRK-like protein 3 [K25834]
* slitrk3a (107094213): SLIT and NTRK-like protein 3 [K25834]
* 107090089: SLIT and NTRK-like protein 5 [K25836]
* slitrk5b (107092120): SLIT and NTRK-like protein 5 [K25836]
* slitrk6 (107090091): SLIT and NTRK-like protein 6 [K25837]
* kirrel2 (107086133): Kirrel/Neph family protein [K25874]
* kirrel1b (107092629): Kirrel/Neph family protein [K25874]
* kirrel3b (107093465): Kirrel/Neph family protein [K25874]
* kirrel1a (107099654): Kirrel/Neph family protein [K25874]
* ppfia4 (107083324): liprin-alpha-4 isoform X1 [K26226]
* ppfia2 (107085751): liprin-alpha [K26226]
* 107097082: liprin-alpha-3-like isoform X1 [K26226]
* ppfia1 (107099275): liprin-alpha-1 [K26226]
* ppfia3 (107101227): liprin-alpha-3 [K26226]
* pals2b (107084380): MAGUK p55 subfamily member 6-like isoform X1 [K28619]

This pathway is IgSF CAM signaling - Cyprinodon variegatus (sheepshead minnow).
KEGG pathway cvg04517
